Organism: Lonicera japonica
Source: MapMan bin assignment (PLAZA 5.0)

Genes assigned to this bin (1):
- Lj6A622T57

MapMan bin: Protein biosynthesis > translation initiation > mRNA loading > eIF-iso4F unwinding complex > component eIF-iso4E
Identifier: 17.4.2.4.1
Parent bin: Protein biosynthesis > translation initiation > mRNA loading > eIF-iso4F unwinding complex
